One subsystem of KBase model GCF_000585495.1, a genome-scale metabolic model of Thermococcus nautili: 4 reactions and 5 genes.
The model file names no subsystems; reactions are grouped by the subsystem or pathway that their identifiers have in BiGG, VMH, KEGG or MetaCyc, so a group may be only a fragment of its pathway.

1. D-Mannose 6-phosphate 1,6-phosphomutase, EC 5.4.2.8
   D-mannose-6-phosphate <-> D-Mannose1-phosphate  (cytosol)
   Genes: glmM [BD01_RS00750]

2. GTP:alpha-D-mannose-1-phosphate guanylyltransferase, EC 2.7.7.13
   GTP + D-Mannose1-phosphate <-> PPi + GDP-mannose  (cytosol)
   Genes: BD01_RS03695 and BD01_RS00120

3. GDP-mannose 4,6-hydro-lyase (GDP-4-dehydro-6-deoxy-D-mannose-forming), EC 4.2.1.47
   GDP-mannose -> H2O + GDP-4-dehydro-D-rhamnose  (cytosol)
   Genes: BD01_RS07160

4. GDP:D-mannose-1-phosphate guanylyltransferase, EC 2.7.7.22
   GDP + D-Mannose1-phosphate <-> Phosphate + GDP-mannose  (cytosol)
   Genes: BD01_RS00745

Subsystem: Fructose and mannose metabolism